GMP biosynthesis in Plasmodium ovale

Class: Purine metabolism. Proteins placed by automatic annotation (unreviewed entries).

Other members. Genes: GMPS (POCGH01_08021000, A0A1D3TGQ7)
